# Protein biosynthesis > ribosome biogenesis > large ribosomal subunit (LSU) > LSU proteome > component RPL36

Organism: Triticum turgidum
Source: MapMan bin assignment (PLAZA 5.0)

Genes assigned to this bin (15):
TRITD5Bv1G100860, TRITD5Av1G016720, TRITD1Bv1G162440, TRITD7Av1G010560, TRITD1Av1G225470, TRITD3Bv1G202860, TRITD5Bv1G016030, TRITD1Bv1G136820, TRITD6Bv1G022470, TRITD2Bv1G117510, TRITD1Bv1G051580, TRITD3Av1G223720, TRITD1Av1G130740, TRITD3Av1G192420, TRITD4Bv1G141270

Identifier: 17.1.2.1.37
Parent bin: Protein biosynthesis > ribosome biogenesis > large ribosomal subunit (LSU) > LSU proteome
